Oxidative phosphorylation in Dactylellina haptotyla CBS 200.50

Class: Energy metabolism. Proteins placed by automatic annotation (unreviewed entries).

Other members. Genes: H072_6424 (S8AAI5)
